Organism: Calamus simplicifolius
Source: MapMan bin assignment (PLAZA 5.0)

Genes assigned to this bin (2):
- CALSI_Maker00050836
- CALSI_Maker00050858

MapMan bin: DNA damage response > homologous recombination repair (HR) > Smc5-Smc6 complex > NSE5-NSE6 subcomplex > component NSE6/SNI1
Identifier: 14.3.6.3.2
Parent bin: DNA damage response > homologous recombination repair (HR) > Smc5-Smc6 complex > NSE5-NSE6 subcomplex
